Glycine biosynthesis in Luteimonas wenzhouensis

Class: Amino-acid biosynthesis. Proteins placed by automatic annotation (unreviewed entries).

Sub-pathway: glycine from L-serine
Step 1 of 1: glycine hydroxymethyltransferase (EC 2.1.2.1). Genes: glyA (FQY79_02945, A0A5C5U8Z2)
  (6R)-5,10-methylene-5,6,7,8-tetrahydrofolate + glycine + H2O = (6S)-5,6,7,8-tetrahydrofolate + L-serine [RHEA:15481]
